Organism: Physcomitrium patens
Source: MapMan bin assignment (MapMan store resource 542)

Genes assigned to this bin (1):
- pp3c15_19010v3.1

MapMan bin: DNA damage response > DNA repair polymerase activities > DNA polymerase lambda (POLL)
Identifier: 14.2.4
Parent bin: DNA damage response > DNA repair polymerase activities
